Glycine cleavage in Rippkaea orientalis PCC 8801

Genome GCF_000021805.1 (Cyanobacteriota); 5 of 5 orthologous groups present.

- GcvP1, Glycine cleavage system protein P (pyridoxal-binding), N-terminal domain (COG0403; EC 1.4.4.2): PCC8801_RS17315 (WP_012596779.1, 983 aa)
- GcvP2, Glycine cleavage system protein P (pyridoxal-binding), C-terminal domain (COG1003; EC 1.4.4.2): PCC8801_RS17315 (WP_012596779.1, 983 aa)
- GcvT, Glycine cleavage system protein T (aminomethyltransferase) (COG0404; EC 2.1.2.10): PCC8801_RS18660 (WP_012597032.1, 369 aa)
- GcvH, Glycine cleavage system protein H (lipoate-binding) (COG0509): PCC8801_RS06200 (WP_012594608.1, 132 aa)
- Lpd, Dihydrolipoyl dehydrogenase (COG1249; EC 1.8.1.4): PCC8801_RS02005 (WP_012593778.1, 450 aa), PCC8801_RS04590 (WP_012594288.1, 475 aa), PCC8801_RS15275 (WP_012596367.1, 475 aa), PCC8801_RS19125 (WP_012597120.1, 476 aa)
